Carbohydrate-active enzymes of one genome, by CAZy family (locus or protein name [GenBank protein]).
Glycoside Hydrolases (GH) in 11 proteins; GlycosylTransferases (GT) in 26 proteins; Carbohydrate Esterases (CE) in 2 proteins; Carbohydrate-Binding Modules (CBM) in 4 proteins

GH3 (1): ACPT88_00165 (NagZ) [XRO32444.1]
GH19 (1): ACPT88_06190 [XRO31842.1]
GH23 (3): ACPT88_00565 [XRO32518.1]; ACPT88_02835 (MltF) [XRO32929.1]; ACPT88_00995 (MltC) [XRO32595.1]
GH24 (1): ACPT88_05420 [XRO31701.1]
GH31 (1): ACPT88_04510 [XRO33207.1]
GH77 (1): ACPT88_06735 (MalQ) [XRO31947.1]
GH102 (1): ACPT88_03880 (MltA) [XRO33114.1]
GT2 (4): ACPT88_07565 (LsgF) [XRO32091.1]; ACPT88_09085 [XRO32371.1]; ACPT88_07570 (LsgE) [XRO32092.1]; ACPT88_01665 [XRO32722.1]
GT4 (1): ACPT88_07580 (LsgC) [XRO32094.1]
GT5 (1): ACPT88_06755 (GlgA) [XRO31951.1]
GT8 (1): ACPT88_03100 [XRO33257.1]
GT9 (4): ACPT88_01440 [XRO32678.1]; ACPT88_08610 (WaaF) [XRO32288.1]; ACPT88_03115 [XRO32977.1]; ACPT88_02180 [XRO32806.1]
GT19 (1): ACPT88_08825 (LpxB) [XRO32328.1]
GT25 (3): ACPT88_02170 [XRO32804.1]; ACPT88_07575 (LsgD) [XRO32093.1]; ACPT88_00890 [XRO32579.1]
GT28 (1): ACPT88_04820 (MurG) [XRO31594.1]
GT30 (1): ACPT88_01670 (WaaA) [XRO32723.1]
GT35 (1): ACPT88_06760 [XRO31952.1]
GT42 (1): ACPT88_02795 [XRO33252.1]
GT51 (3): ACPT88_00555 (MtgA) [XRO32516.1]; ACPT88_02975 [XRO32955.1]; ACPT88_05270 (MrcB) [XRO31676.1]
GT52 (1): ACPT88_07585 (LsgB) [XRO32095.1]
GT107 (1): ACPT88_09055 (fragment) [XRO33289.1]
GT119 (2): ACPT88_04815 (FtsW) [XRO31593.1]; ACPT88_04630 (RodA) [XRO33229.1]
CE9 (1): ACPT88_08295 (NagA) [XRO32227.1]
CE11 (1): ACPT88_04850 (LpxC) [XRO31600.1]
CBM48+GH13 (2): ACPT88_06745 (GlgX) [XRO31949.1]; ACPT88_06740 (GlgB) [XRO31948.1]
CBM50 (1): ACPT88_01195 (NlpD) [XRO32633.1]
CBM50+CBM50 (1): ACPT88_04445 [XRO33194.1]

Together, these records describe Haemophilus sp. HN_Hi13.